Organism: Proteiniphilum saccharofermentans M36, genome GCF_900095135.1 (Bacteroidota); 2 of 2 orthologous groups of one pathway present.

- AdhE, Succinate-semialdehyde dehydrogenase (COG1012; EC 1.2.1.16): PSM36_RS11445 (WP_076931001.1, 543 aa), PSM36_RS13970 (WP_026327179.1, 460 aa)
- PutA, Proline dehydrogenase (COG0506; EC 1.5.5.2): PSM36_RS11440 (WP_076931000.1, 394 aa)

Pathway or system: Proline degradation.
